MapMan bin: Cell wall organisation > pectin > homogalacturonan > modification and degradation > pectin methylesterase
Species: Fragaria vesca
Database: MapMan bin assignment (PLAZA 5.0)
Identifier: 21.3.1.2.1
Parent bin: Cell wall organisation > pectin > homogalacturonan > modification and degradation

Genes assigned to this bin (53):
- FvH4_1g06350
- FvH4_1g06980
- FvH4_1g09290
- FvH4_1g09560
- FvH4_1g09571
- FvH4_1g09580
- FvH4_1g09610
- FvH4_1g11590
- FvH4_1g18321
- FvH4_1g18330
- FvH4_1g24090
- FvH4_1g26360
- FvH4_2g25960
- FvH4_2g25970
- FvH4_2g25980
- FvH4_2g39830
- FvH4_3g02560
- FvH4_3g29490
- FvH4_3g36820
- FvH4_4g12140
- FvH4_4g15880
- FvH4_4g18670
- FvH4_4g18690
- FvH4_4g19840
- FvH4_4g21500
- FvH4_4g33970
- FvH4_5g14710
- FvH4_5g18880
- FvH4_5g19740
- FvH4_5g35570
- FvH4_5g35580
- FvH4_5g35590
- FvH4_6g06871
- FvH4_6g07550
- FvH4_6g15430
- FvH4_6g17090
- FvH4_6g17310
- FvH4_6g17430
- FvH4_6g35820
- FvH4_6g35830
- FvH4_6g39480
- FvH4_6g39490
- FvH4_6g48010
- FvH4_7g04220
- FvH4_7g04230
- FvH4_7g04920
- FvH4_7g11320
- FvH4_7g11340
- FvH4_7g19540
- FvH4_7g19920
- FvH4_7g26440
- FvH4_7g27760
- FvH4_7g27770
